# Transcriptional misregulation in cancer - Ovis aries (sheep)
KEGG pathway oas05202
Organism: Ovis aries (sheep) (Eukaryotes > Animals > Mammals > Artiodactyla)
The steps and any description are KEGG's general ones. This genome's genes are matched to them by orthology.
Class: Human Diseases > Cancer: overview

In tumor cells, genes encoding transcription factors (TFs) are often amplified, deleted, rearranged via chromosomal translocation and inversion, or subjected to point mutations that result in a gain- or loss-of- function. In hematopoietic cancers and solid tumors, the translocations and inversions increase or deregulate transcription of the oncogene. Recurrent chromosome translocations generate novel fusion oncoproteins, which are common in myeloid cancers and soft-tissue sarcomas. The fusion proteins have aberrant transcriptional function compared to their wild-type counterparts. These fusion transcription factors alter expression of target genes, and thereby result in a variety of altered cellular properties that contribute to the tumourigenic process.

[Interactions and regulation (reference wiring, genes placed by orthology)]
- SP1 binds ZBTB17.
- CEBPA induces expression of PER2.
- LYL1 binds TCF3.
- SPI1 induces expression of CD14, ITGAM and FCGR1A.
- RXRA/RXRB/RXRG binds PPARG.
- SIN3A binds NCOR1.
- NFKBIZ binds NFKB1/RELA.

[Genes]
- HPGD (101112958): 15-hydroxyprostaglandin dehydrogenase [NAD(+)] isoform X1 [K00069; EC 1.1.1.141]
- FUT8 (101111372): alpha-(1,6)-fucosyltransferase [K00717; EC 2.4.1.68]
- ELANE (101110841): neutrophil elastase [K01327; EC 3.4.21.37]
- PLAT (101118332): tissue-type plasminogen activator [K01343; EC 3.4.21.68]
- PLAU (100302501): urokinase-type plasminogen activator precursor [K01348; EC 3.4.21.73]
- 101108034: granzyme B-like [K01353; EC 3.4.21.79]
- 101113279: mast cell protease 3-like isoform X2 [K01353; EC 3.4.21.79]
- 101122059: mast cell protease 1A-like [K01353; EC 3.4.21.79]
- 114109111: granzyme B-like isoform X2 [K01353; EC 3.4.21.79]
- MCP-3 (443429): mast cell protease 3 precursor [K01353; EC 3.4.21.79]
- MCP1 (443546): mast cell protease 1A precursor [K01353; EC 3.4.21.79]
- 101118895: stromelysin-1 [K01394; EC 3.4.24.17]
- MMP9 (100192422): matrix metalloproteinase-9 [K01403; EC 3.4.24.35]
- WNT16 (101103229): protein Wnt-16 [K01558]
- BAX (443059): apoptosis regulator BAX isoform X1 [K02159]
- BCL2A1 (101114560): bcl-2-related protein A1 [K02162]
- CDK9 (101109788): cyclin-dependent kinase 9 [K02211; EC 2.7.11.22, 2.7.11.23]
- NFKB1 (101108228): nuclear factor NF-kappa-B p105 subunit isoform X2 [K02580]
- NGFR (101119064): tumor necrosis factor receptor superfamily member 16 [K02583]
- PER2 (443259): period circadian protein 2 [K02633]
- CD40 (443232): tumor necrosis factor receptor superfamily member 5 isoform X2 [K03160]
- TRAF1 (101122077): TNF receptor-associated factor 1 isoform X4 [K03172]
- NTRK1 (101109763): high affinity nerve growth factor receptor [K03176; EC 2.7.10.1]
- ETV6 (101119464): ETS translocation variant 6/7 [K03211]
- POLK (101109360): DNA polymerase kappa isoform X1 [K03511; EC 2.7.7.7]
- PDGFA (114110564): platelet-derived growth factor subunit A isoform X2 [K04359]
- ELK4 (101114794): ETS domain-containing protein Elk-4 isoform X1 [K04376]
- MYC (443447): myc proto-oncogene protein [K04377]
- IL1R2 (101103308): interleukin-1 receptor type 2 isoform X3 [K04387]
- TGFBR2 (494191): TGF-beta receptor type-2 isoform X2 [K04388; EC 2.7.11.30]
- CD14 (443216): monocyte differentiation antigen CD14 precursor [K04391]
- GADD45G (100885762): growth arrest and DNA damage-inducible protein GADD45 gamma [K04402]
- GADD45A (101115240): growth arrest and DNA damage-inducible protein GADD45 alpha [K04402]
- GADD45B (101120573): growth arrest and DNA damage-inducible protein GADD45 beta [K04402]
- TP53 (443421): cellular tumor antigen p53 [K04451]
- DDIT3 (132657128): DNA damage-inducible transcript 3 protein [K04452]
- MAX (101120670): protein max isoform X1 [K04453]
- MEF2C (100286738): myocyte-specific enhancer factor 2C [K04454]
- 101106158: bcl-2-like protein 1 [K04570]
- 105610887: LOW QUALITY PROTEIN: bcl-2-like protein 1 [K04570]
- BCL2L1 (443061): bcl-2-like protein 1 [K04570]
- NCOR1 (101117774): nuclear receptor corepressor 1 isoform X10 [K04650]
- SMAD1 (443229): mothers against decapentaplegic homolog 1 isoform X1 [K04676]
- SP1 (101104139): transcription factor Sp1 isoform X1 [K04684]
- ATM (101105847): serine-protein kinase ATM isoform X1 [K04728; EC 2.7.11.1]
- RELA (101102191): transcription factor p65 [K04735]
- IL3 (443438): interleukin-3 precursor [K04736]
- IL2RB (101107088): interleukin-2 receptor subunit beta isoform X2 [K05069]
- IGF1R (443515): insulin-like growth factor 1 receptor [K05087; EC 2.7.10.1]
- CSF1R (101109969): macrophage colony-stimulating factor 1 receptor isoform X1 [K05090; EC 2.7.10.1]
- FLT3 (101112331): receptor-type tyrosine-protein kinase FLT3 [K05092; EC 2.7.10.1]
- FLT1 (443088): vascular endothelial growth factor receptor 1 isoform X1 [K05096; EC 2.7.10.1]
- MET (443076): hepatocyte growth factor receptor precursor [K05099; EC 2.7.10.1]
- GRIA3 (443273): glutamate receptor 3 isoform X2 [K05199]
- IL6 (443406): interleukin-6 precursor [K05405]
- CD86 (554318): T-lymphocyte activation antigen CD86 precursor [K05413]
- CSF2 (443400): granulocyte-macrophage colony-stimulating factor precursor [K05427]
- IGF1 (443318): insulin-like growth factor I precursor [K05459]
- PTK2 (101120842): focal adhesion kinase 1 isoform X13 [K05725; EC 2.7.10.2]
- PTCRA (101110628): pre T-cell antigen receptor alpha [K06056]
- HDAC1 (100820752): histone deacetylase 1 isoform X1 [K06067; EC 3.5.1.98]
- HDAC2 (101107708): histone deacetylase 2 [K06067; EC 3.5.1.98]
- ITGAM (443217): integrin alpha-M precursor [K06461]
- FCGR1A (100192431): high affinity immunoglobulin gamma Fc receptor I precursor [K06498]
- PROM1 (101107197): prominin-1 isoform X1 [K06532]
- TSPAN7 (101102457): tetraspanin-7 isoform X2 [K06571]
- ITGB7 (101109956): integrin beta-7 isoform X1 [K06590]
- CDKN2C (101109224): cyclin-dependent kinase inhibitor 2C [K06622]
- CDKN1B (100127219): cyclin-dependent kinase inhibitor 1B [K06624]
- CDKN1A (100302083): cyclin-dependent kinase inhibitor 1 [K06625]
- CCNA2 (100144758): cyclin-A2 [K06627]
- CCNA1 (101105579): cyclin-A1 [K06627]
- 101103187: E3 ubiquitin-protein ligase Mdm2-like [K06643; EC 2.3.2.27]
- MDM2 (101104979): E3 ubiquitin-protein ligase Mdm2 isoform X1 [K06643; EC 2.3.2.27]
- 101113211: immunoglobulin heavy chain [K06856]
- FOXO1 (101107877): forkhead box protein O1 [K07201]
- HHEX (101104445): homeobox protein HEX [K08024]
- RUNX1 (101108280): runt-related transcription factor 1 isoform X1 [K08367]
- RXRA (114113852): retinoic acid receptor RXR-alpha isoform X2 [K08524]
- RXRB (101110798): retinoic acid receptor RXR-beta isoform X1 [K08525]
- RXRG (101111845): retinoic acid receptor RXR-gamma isoform X1 [K08526]
- RARA (101107973): retinoic acid receptor alpha isoform X2 [K08527]
- PPARG (443513): peroxisome proliferator-activated receptor gamma [K08530]
- NR4A3 (101122759): nuclear receptor subfamily 4 group A member 3 [K08559]
- CDK14 (101109265): cyclin-dependent kinase 14 isoform X2 [K08821; EC 2.7.11.22]
- BMP2K (101107523): BMP-2-inducible protein kinase isoform X1 [K08854; EC 2.7.11.1]
- MAF (106991578): transcription factor Maf [K09035]
- ATF1 (101117917): activating transcription factor 1 [K09053]
- CEBPA (101118553): CCAAT/enhancer binding protein (C/EBP), alpha [K09055]
- TCF3 (101116477): transcription factor E2-alpha isoform X1 [K09063]
- TFE3 (101106403): transcription factor E3 [K09105]
- MYCN (101105814): N-myc proto-oncogene protein [K09109]
- KMT2A (101101916): histone-lysine N-methyltransferase 2A isoform X1 [K09186; EC 2.1.1.354]
- WT1 (100101227): Wilms tumor protein 1 [K09234]
- REL (101118600): proto-oncogene c-Rel isoform X1 [K09254]
- RUNX2 (101115489): runt-related transcription factor 2 [K09278]
- HMGA2 (105609946): high mobility group AT-hook protein 2 [K09283]
- PAX8 (101105489): paired box protein 8 [K09293]
- ZEB1 (101115891): zinc finger E-box-binding homeobox 1 isoform X1 [K09299]
- TLX1 (101112937): T-cell leukemia homeobox protein 1 [K09340]
- PBX1 (101108880): pre-B-cell leukemia transcription factor 1 isoform X1 [K09355]
- PAX7 (101106413): paired box protein 3/7 [K09381]
- PAX3 (101119698): paired box protein 3/7 [K09381]
- PAX5 (101108719): paired box protein 5 [K09383]
- ETV1 (101123624): ets translocation variant 1 [K09431]
- ERG (101110646): transcriptional regulator ERG isoform X1 [K09435]
- FLI1 (101115412): friend leukemia integration 1 transcription factor [K09436]
- FEV (101113391): ETS oncogene family protein FEV [K09437]
- SPI1 (101119756): transcription factor PU.1 [K09438]
- MITF (101115163): microphthalmia-associated transcription factor [K09455]
- TMPRSS2 (101120216): transmembrane protease serine 2 isoform X2 [K09633; EC 3.4.21.122]
- CXCL8 (443418): interleukin-8 precursor [K10030]
- CEBPB (443277): CCAAT/enhancer binding protein (C/EBP), beta [K10048]
- CEBPE (101122954): CCAAT/enhancer binding protein (C/EBP), epsilon [K10051]
- RUNX1T1 (101113340): CBFA2/RNUX1 translocation partner 1 [K10053]
- PML (101111580): protein PML isoform X1 [K10054; EC 2.3.2.-]
- ZBTB16 (101110790): zinc finger and BTB domain-containing protein 16 [K10055]
- JUP (101119486): junction plakoglobin isoform X3 [K10056]
- 114110852: junction plakoglobin-like [K10056]
- IGFBP3 (100286737): insulin-like growth factor-binding protein 3 precursor [K10138]
- DDB2 (101116344): DNA damage-binding protein 2 isoform X2 [K10140]
- CCND2 (100147799): G1/S-specific cyclin-D2 [K10151]
- ZBTB17 (101108588): zinc finger and BTB domain-containing protein 17 [K10500]
- 101114438: T-cell receptor beta chain V region [K10785]
- MPO (101123053): myeloperoxidase [K10789; EC 1.11.2.2]
- H3F3A (100135447): histone H3.3A [K11253]
- H3-4 (101101979): histone H3.1t [K11253]
- 101108931: histone H3.3A [K11253]
- 101111106: histone H3.3C [K11253]
- 101115753: histone H3 [K11253]
- 101117617: histone H3.3A-like [K11253]
- 101118484: histone H3.1 [K11253]
- 101120877: histone H3 [K11253]
- 101120961: uncharacterized protein LOC101120961 [K11253]
- 105603814: histone H3.1 [K11253]
- 105606901: histone H3.3A-like [K11253]
- 106990414: histone H3.1 [K11253]
- 114109364: histone H3.3A-like [K11253]
- 114109686: histone H3.1 [K11253]
- 114109701: histone H3.1 [K11253]
- 114116824: histone H3 [K11253]
- 121816016: histone H3.3C-like [K11253]
- 121817402: uncharacterized protein LOC121817402 [K11253]
- 121818502: histone H3.3A-like [K11253]
- NSD2 (101103648): histone-lysine N-methyltransferase NSD2 isoform X1 [K11424; EC 2.1.1.357]
- DOT1L (101121261): histone-lysine N-methyltransferase, H3 lysine-79 specific isoform X1 [K11427; EC 2.1.1.360]
- KDM6A (101103543): lysine-specific demethylase 6A isoform X1 [K11447; EC 1.14.11.68]
- 132659058: lysine-specific demethylase 6A-like isoform X1 [K11447; EC 1.14.11.68]
- JMJD1C (101123089): jumonji domain-containing protein 1C [K11449; EC 1.14.11.-]
- BMI1 (101103337): polycomb complex protein BMI-1 [K11459]
- SIN3A (101106112): paired amphipathic helix protein Sin3a [K11644]
- DDX5 (101106186): probable ATP-dependent RNA helicase DDX5 [K12823; EC 5.6.2.7]
- FUS (101104799): RNA-binding protein FUS [K13098]
- PRCC (101109505): proline-rich protein PRCC [K13105]
- EWSR1 (101121203): RNA-binding protein EWS [K13209]
- BAK1 (443062): bcl-2 homologous antagonist/killer [K14021]
- NFKBIZ (101113187): NF-kappa-B inhibitor zeta [K14242]
- TAF15 (101111819): transcription initiation factor TFIID subunit 15 [K14651]
- MEN1 (101118395): menin [K14970]
- AFF1 (101111967): AF4/FMR2 family member 1 [K15184]
- MLLT3 (101102874): YEATS domain-containing protein 1/3 [K15187]
- MLLT1 (101110235): YEATS domain-containing protein 1/3 [K15187]
- CCNT1 (101106415): cyclin T [K15188]
- CCNT2 (101106913): cyclin T [K15188]
- SLC45A3 (101115050): solute carrier family 45 member 3 [K15379]
- ARNT2 (100135448): aryl hydrocarbon receptor nuclear translocator 2 [K15589]
- ETV4 (101110344): ets translocation variant 4 [K15592]
- ETV5 (101115418): ETS translocation variant 5 isoform X4 [K15593]
- LYL1 (101121935): protein lyl-1 [K15604]
- KLF3 (101111966): krueppel-like factor 3 [K15605]
- TLX3 (101106882): T-cell leukemia homeobox protein 3 [K15607]
- PBX3 (101105732): pre-B-cell leukemia transcription factor 3 [K15610]
- LMO2 (101103346): rhombotin-2 [K15612]
- MEIS1 (101112041): homeobox protein Meis1 isoform X1 [K15613]
- SIX1 (100381248): homeobox protein SIX1 [K15614]
- SIX4 (101104155): homeobox protein SIX4 [K15615]
- EYA1 (101105259): eyes absent homolog 1 isoform X5 [K15616; EC 3.1.3.48]
- LDB1 (101105964): LIM domain-binding protein 1 [K15617]
- BCL6 (101110557): B-cell lymphoma 6 protein [K15618]
- SPINT1 (101111287): kunitz-type protease inhibitor 1 isoform X2 [K15619]
- BAIAP3 (101107923): BAI1-associated protein 3 [K15621]
- MLF1 (101108357): myeloid leukemia factor 1 [K15622]
- SS18L1 (101113515): protein SSXT [K15623]
- SS18 (101117893): protein SSXT [K15623]
- 114111595: protein SSX [K15624]
- NUPR1 (101113556): nuclear protein 1 [K15626]
- ASPSCR1 (101107539): tether containing UBX domain for GLUT4 [K15627]
- BIRC2 (101119930): baculoviral IAP repeat-containing protein 2 isoform X1 [K16060]
- BIRC3 (101120189): baculoviral IAP repeat-containing protein 3 [K16060]
- HOXA10 (101105239): homrobox protein Hox-A10 [K17443]
- ID2 (101115522): DNA-binding protein inhibitor ID-2 [K17693]
- DUSP6 (101110315): dual specificity protein phosphatase 6 isoform X1 [K21946; EC 3.1.3.16, 3.1.3.48]
- HOXA9 (101105652): homeobox protein Hox-A9 [K21950]
- HOXA11 (101114267): homeobox protein Hox-A11 [K21951]
- BCL11B (101116868): B-cell lymphoma/leukemia 11B [K22046]
